Coenzyme metabolism > chlorophyll metabolism > chlorophyll biosynthesis > magnesium-chelatase complex > component CHLD
Trochodendron aralioides, MapMan bin assignment (PLAZA 5.0)

Identifier: 7.13.1.1.1
Parent bin: Coenzyme metabolism > chlorophyll metabolism > chlorophyll biosynthesis > magnesium-chelatase complex

Genes assigned to this bin (1):
- TAR623G0906
